Resolution of D-Loop Structures

Organism: Saccharomyces cerevisiae
Source: Reactome R-SCE-5693537

Inferred computationally, by protein orthology, from the curated human pathway; names of forms and residue numbers follow that pathway's proteins.

References, PMID: 12902160, 20965415

Part of: HDR through Homologous Recombination (HRR)
Child pathways:
- Resolution of D-loop Structures through Holliday Junction Intermediates

Participating genes (sub-pathways included) (2): MMS4, MUS81